KBase model GCF_000737515.1: Reactions with no subsystem (part 2 of 2)
Organism: Hymenobacter sp. APR13
197 reactions and 186 genes.

reaction | equation | compartment | EC | gene rule | PMID
rxn05369_c0: 8-methyl-3-hydroxy-decanoyl-ACP hydro-lyase | 8-methyl-3-hydroxy-decanoyl-ACP -> H2O + 8-methyl-trans-dec-2-enoyl-ACP | cytosol | 4.2.1.0 | - | -
rxn05435_c0: 8-methyl-trans-dec-2-enoyl-ACP:NAD+ oxidoreductase (A-specific) | NADH + H+ + 8-methyl-trans-dec-2-enoyl-ACP -> NAD + 8-methyl-decanoyl-ACP | cytosol | 1.3.1.0 | N008_RS03600 | -
rxn05371_c0: 8-methyl-decanoyl-ACP:malonyl-[acyl-carrier-protein] C-acyltransferase (decarboxylating) | Malonyl-acyl-carrierprotein- + 8-methyl-decanoyl-ACP -> CO2 + ACP + 10-methyl-3-oxo-dodecanoyl-ACP | cytosol | 2.3.1.0 | N008_RS01350 and N008_RS06845 and N008_RS14055 and N008_RS04175 and N008_RS19240 and N008_RS18220 | -
rxn05372_c0: 10-methyl-3-oxo-dodecanoyl-ACP:NADP+ oxidoreductase | NADPH + H+ + 10-methyl-3-oxo-dodecanoyl-ACP <-> NADP + 10-methyl-3-hydroxy-dodecanoyl-ACP | cytosol | 1.1.1.0 | N008_RS09320 and N008_RS00415 and N008_RS09300 and N008_RS13830 and N008_RS09140 and N008_RS09550 and N008_RS02840 and N008_RS15680 and N008_RS08165 and N008_RS07265 and N008_RS11675 and N008_RS20850 and N008_RS01575 and N008_RS06320 | -
rxn05373_c0: 10-methyl-3-hydroxy-dodecanoyl-ACP hydro-lyase | 10-methyl-3-hydroxy-dodecanoyl-ACP -> H2O + 10-methyl-trans-dodec-2-enoyl-ACP | cytosol | 4.2.1.0 | - | -
rxn05436_c0: 10-methyl-trans-dodec-2-enoyl-ACP:NAD+ oxidoreductase (A-specific) | NADH + H+ + 10-methyl-trans-dodec-2-enoyl-ACP -> NAD + 10-methyl-dodecanoyl-ACP | cytosol | 1.3.1.0 | N008_RS03600 | -
rxn05375_c0: 10-methyl-dodecanoyl-ACP:malonyl-[acyl-carrier-protein] C-acyltransferase (decarboxylating) | Malonyl-acyl-carrierprotein- + 10-methyl-dodecanoyl-ACP -> CO2 + ACP + 12-methyl-3-oxo-tetra-decanoyl-ACP | cytosol | 2.3.1.0 | N008_RS01350 and N008_RS06845 and N008_RS14055 and N008_RS19240 and N008_RS04175 and N008_RS18220 | -
rxn05376_c0: 12-methyl-3-oxo-tetra-decanoyl-ACP:NADP+ oxidoreductase | NADPH + H+ + 12-methyl-3-oxo-tetra-decanoyl-ACP <-> NADP + 12-methyl-3-hydroxy-tetra-decanoyl-ACP | cytosol | 1.1.1.0 | N008_RS00415 and N008_RS09320 and N008_RS11675 and N008_RS09300 and N008_RS09140 and N008_RS09550 and N008_RS02840 and N008_RS15680 and N008_RS08165 and N008_RS07265 and N008_RS13830 and N008_RS20850 and N008_RS01575 and N008_RS06320 | -
rxn05377_c0: 12-methyl-3-hydroxy-tetra-decanoyl-ACP hydro-lyase | 12-methyl-3-hydroxy-tetra-decanoyl-ACP -> H2O + 12-methyl-trans-tetra-dec-2-enoyl-ACP | cytosol | 4.2.1.0 | - | -
rxn05437_c0: 12-methyl-trans-tetra-dec-2-enoyl-ACP:NAD+ oxidoreductase (A-specific) | NADH + H+ + 12-methyl-trans-tetra-dec-2-enoyl-ACP -> NAD + 12-methyl-tetra-decanoyl-ACP | cytosol | 1.3.1.0 | N008_RS03600 | -
rxn05379_c0: 12-methyl-tetra-decanoyl-ACP:malonyl-[acyl-carrier-protein] C-acyltransferase (decarboxylating) | Malonyl-acyl-carrierprotein- + 12-methyl-tetra-decanoyl-ACP -> CO2 + ACP + 14-methyl-3-oxo-hexa-decanoyl-ACP | cytosol | 2.3.1.0 | N008_RS01350 and N008_RS06845 and N008_RS14055 and N008_RS19240 and N008_RS04175 and N008_RS18220 | -
rxn05380_c0: 14-methyl-3-oxo-hexa-decanoyl-ACP:NADP+ oxidoreductase | NADPH + H+ + 14-methyl-3-oxo-hexa-decanoyl-ACP <-> NADP + 14-methyl-3-hydroxy-hexa-decanoyl-ACP | cytosol | 1.1.1.0 | N008_RS09320 and N008_RS11675 and N008_RS09300 and N008_RS13830 and N008_RS09140 and N008_RS09550 and N008_RS02840 and N008_RS15680 and N008_RS08165 and N008_RS07265 and N008_RS00415 and N008_RS20850 and N008_RS01575 and N008_RS06320 | -
rxn05381_c0: 14-methyl-3-hydroxy-hexa-decanoyl-ACP hydro-lyase | 14-methyl-3-hydroxy-hexa-decanoyl-ACP -> H2O + 14-methyl-trans-hexa-dec-2-enoyl-ACP | cytosol | 4.2.1.0 | - | -
rxn05438_c0: 14-methyl-trans-hexa-dec-2-enoyl-ACP:NAD+ oxidoreductase (A-specific) | NADH + H+ + 14-methyl-trans-hexa-dec-2-enoyl-ACP -> NAD + 14-methyl-hexa-decanoyl-ACP | cytosol | 1.3.1.0 | N008_RS03600 | -
rxn10311_c0: anteisoheptadecanoyl-lipoteichoic acid synthesis (n=24), linked, N-acetylglucosamine substituted | 24 UDP-N-acetylglucosamine + Anteisoheptadecanoyllipoteichoic acid (n=24), linked, unsubstituted <-> 24 UDP + Anteisoheptadecanoyllipoteichoic acid (n=24), linked, N-acetyl-D-glucosamine | cytosol | 2.7.8.- | N008_RS06565 | -
rxn00973_c0: citrate hydroxymutase | Citrate <-> Isocitrate | cytosol | 4.2.1.3 | N008_RS01940 | -
rxn13783_c0: DNA replication | -> DNA replication | cytosol | - | N008_RS05865 and N008_RS18060 and N008_RS17690 and N008_RS18470 and N008_RS04815 and N008_RS17225 and N008_RS13140 and N008_RS12370 and N008_RS18665 and N008_RS11920 and N008_RS19375 and N008_RS00390 and N008_RS12125 and N008_RS18065 and N008_RS19270 and N008_RS12845 and N008_RS04810 and N008_RS17885 and N008_RS19335 | -
rxn12637_c0: aminopeptidase | H2O + gly-asp-L <-> Glycine + L-Aspartate | cytosol | 3.4.13.18 | N008_RS11255 or N008_RS19210 or (N008_RS12320 and N008_RS16185) or (N008_RS12320 and N008_RS16185) | -
rxn12846_c0: Gly-Phe aminopeptidase | H2O + Gly-Phe <-> Glycine + L-Phenylalanine | cytosol | 3.4.11.2 | N008_RS11255 or N008_RS19210 or (N008_RS12320 and N008_RS16185) or (N008_RS12320 and N008_RS16185) | -
rxn12641_c0: aminopeptidase | H2O + L-alanylglycine <-> Glycine + L-Alanine | cytosol | 3.4.13.18 | N008_RS11255 or N008_RS19210 or (N008_RS12320 and N008_RS16185) or (N008_RS12320 and N008_RS16185) | -
rxn12847_c0: Gly-Try aminopeptidase | H2O + Gly-Tyr <-> Glycine + L-Tyrosine | cytosol | 3.4.11.2 | N008_RS11255 or N008_RS19210 or (N008_RS12320 and N008_RS16185) or (N008_RS12320 and N008_RS16185) | -
rxn12646_c0: aminopeptidase | H2O + Gly-Gln <-> Glycine + L-Glutamine | cytosol | 3.4.13.18 | N008_RS11255 or N008_RS19210 or (N008_RS12320 and N008_RS16185) or (N008_RS12320 and N008_RS16185) | -
rxn12844_c0: Gly-Cys aminopeptidase | H2O + Gly-Cys <-> Glycine + L-Cysteine | cytosol | 3.4.11.2 | N008_RS11255 or N008_RS19210 or (N008_RS12320 and N008_RS16185) or (N008_RS12320 and N008_RS16185) | -
rxn12634_c0: methionyl aminopeptidase | H2O + gly-glu-L <-> L-Glutamate + Glycine | cytosol | - | N008_RS11255 or N008_RS19210 or (N008_RS12320 and N008_RS16185) or (N008_RS12320 and N008_RS16185) | -
rxn01210_c0: 10-Formyltetrahydrofolate:L-glutamate ligase (ADP-forming) | ATP + L-Glutamate + 10-Formyltetrahydrofolate -> ADP + Phosphate + H+ + 10-Formyl-THF-L-glutamate | cytosol | 6.3.2.12, 6.3.2.17 | N008_RS17825 | -
rxn12640_c0: methionyl aminopeptidase | H2O + ala-L-glu-L <-> L-Glutamate + L-Alanine | cytosol | - | N008_RS11255 or N008_RS19210 or (N008_RS12320 and N008_RS16185) or (N008_RS12320 and N008_RS16185) | -
rxn02339_c0: 4-Hydroxy-L-glutamate:2-oxoglutarate aminotransferase | 2-Oxoglutarate + 4-Hydroxy-L-glutamate <-> L-Glutamate + 4-Hydroxy-2-oxoglutarate | cytosol | 2.6.1.23 | N008_RS18810 and N008_RS10265 and N008_RS04870 and N008_RS08295 and N008_RS02940 | -
rxn02792_c0: gamma-glutamyltranspeptidase family protein | L-Glutamate + H+ + L-3-Cyanoalanine -> H2O + CO2 + gamma-Glutamyl-3-aminopropiononitrile | cytosol | 2.3.2.2 | N008_RS13660 | -
rxn12644_c0: methionyl aminopeptidase | H2O + ala-L-Thr-L <-> L-Alanine + L-Threonine | cytosol | - | N008_RS11255 or N008_RS19210 or (N008_RS12320 and N008_RS16185) or (N008_RS12320 and N008_RS16185) | -
rxn12639_c0: aminopeptidase | H2O + Ala-Gln <-> L-Alanine + L-Glutamine | cytosol | 3.4.13.18 | N008_RS11255 or N008_RS19210 or (N008_RS12320 and N008_RS16185) or (N008_RS12320 and N008_RS16185) | -
rxn12633_c0: aminopeptidase | H2O + ala-L-asp-L <-> L-Alanine + L-Aspartate | cytosol | 3.4.13.18 | N008_RS11255 or N008_RS19210 or (N008_RS12320 and N008_RS16185) or (N008_RS12320 and N008_RS16185) | -
rxn12642_c0: aminopeptidase | H2O + Ala-His <-> L-Alanine + L-Histidine | cytosol | 3.4.13.18 | N008_RS11255 or N008_RS19210 or (N008_RS12320 and N008_RS16185) or (N008_RS12320 and N008_RS16185) | -
rxn12636_c0: methionyl aminopeptidase | H2O + H+ + met-L-ala-L <-> L-Alanine + L-Methionine | cytosol | - | N008_RS11255 or N008_RS19210 or (N008_RS12320 and N008_RS16185) or (N008_RS12320 and N008_RS16185) | -
rxn12635_c0: aminopeptidase | H2O + Gly-Met <-> Glycine + L-Methionine | cytosol | 3.4.13.18 | N008_RS11255 or N008_RS19210 or (N008_RS12320 and N008_RS16185) or (N008_RS12320 and N008_RS16185) | -
rxn12845_c0: Gly-Leu aminopeptidase | H2O + Gly-Leu <-> Glycine + L-Leucine | cytosol | 3.4.11.2 | N008_RS11255 or N008_RS19210 or (N008_RS12320 and N008_RS16185) or (N008_RS12320 and N008_RS16185) | -
rxn12645_c0: methionyl aminopeptidase | H2O + gly-asn-L <-> Glycine + L-Asparagine | cytosol | - | N008_RS11255 or N008_RS19210 or (N008_RS12320 and N008_RS16185) or (N008_RS12320 and N008_RS16185) | -
rxn04989_c0: L-phenylalanine,tetrahydrobiopterin:oxygen oxidoreductase(4-hydroxylating) | O2 + L-Phenylalanine + Tetrahydrobiopterin -> L-Tyrosine + 4a-Hydroxytetrahydrobiopterin | cytosol | 1.14.16.1 | N008_RS00540 and N008_RS00545 | -
rxn03236_c0: 4a-hydroxytetrahydrobiopterin hydro-lyase | 4a-Hydroxytetrahydrobiopterin <-> H2O + Dihydrobiopterin | cytosol | 4.2.1.96 | N008_RS08395 | -
rxn10060_c0: NAD kinase (dTTP) | NAD + TTP <-> NADP + H+ + dTDP | cytosol | 2.7.1.23 | N008_RS06080 | -
rxn10307_c0: palmitoyl-lipoteichoic acid synthesis (n=24), linked, N-acetylglucosamine substituted | 24 UDP-N-acetylglucosamine + Palmitoyllipoteichoic acid (n=24), linked, unsubstituted <-> 24 UDP + Palmitoyllipoteichoic acid (n=24), linked, N-acetyl-D-glucosamine | cytosol | 2.7.8.- | N008_RS06565 | -
rxn12638_c0: methionyl aminopeptidase | H2O + gly-pro-L -> Glycine + L-Proline | cytosol | - | N008_RS11255 or N008_RS19210 or (N008_RS12320 and N008_RS16185) or (N008_RS12320 and N008_RS16185) | -
rxn02268_c0: (S)-2-methylbutanoyl-CoA:oxygen 2,3-oxidoreductase | O2 + 2 2-Methylbutyryl-CoA <-> 2 H2O + 2 Tiglyl-CoA | cytosol | 1.3.99.2 | N008_RS07830 and N008_RS10790 and N008_RS05895 | -
rxn05248_c0: FACOAL150(anteiso) | ATP + CoA + fa4 -> PPi + AMP + fa4coa | cytosol | 6.2.1.3 | N008_RS13800 and N008_RS05920 and N008_RS12260 and N008_RS16695 | -
rxn10314_c0: anteisopentadecanoyl-lipoteichoic acid synthesis (n=24), linked, N-acetylglucosamine substituted | 24 UDP-N-acetylglucosamine + Anteisopentadecanoyllipoteichoic acid (n=24), linked, unsubstituted <-> 24 UDP + Anteisopentadecanoyllipoteichoic acid (n=24), linked, N-acetyl-D-glucosamine | cytosol | 2.7.8.- | N008_RS06565 | -
rxn05229_c0: NCAIR synthetase and NCAIR mutase | ATP + H2CO3 + AIR -> ADP + Phosphate + H+ + 5'-Phosphoribosyl-4-carboxy-5-aminoimidazole | cytosol | - | N008_RS02755 and N008_RS02760 | -
rxn05450_c0: 14-methyl-trans-pentadec-2-enoyl-ACP:NAD+ oxidoreductase (A-specific) | NADH + H+ + 14-methyl-trans-pentadec-2-enoyl-ACP -> NAD + 14-methyl-pentadecanoyl-ACP | cytosol | 1.3.1.0 | N008_RS03600 | -
rxn06673_c0: Acetyl-CoA:carbon-dioxide ligase (ADP-forming) | Acetyl-CoA + Carboxybiotin-carboxyl-carrier protein -> Malonyl-CoA + Holo-[carboxylase] | cytosol | 6.4.1.2 | N008_RS16340 and N008_RS03405 and N008_RS12280 | -
rxn05448_c0: 10-methyl-trans-undec-2-enoyl-ACP:NAD+ oxidoreductase (A-specific) | NADH + H+ + 10-methyl-trans-undec-2-enoyl-ACP -> NAD + 10-methyl-undecanoyl-ACP | cytosol | 1.3.1.0 | N008_RS03600 | -
rxn05425_c0: 10-methyl-undecanoyl-ACP:malonyl-[acyl-carrier-protein] C-acyltransferase (decarboxylating) | Malonyl-acyl-carrierprotein- + 10-methyl-undecanoyl-ACP -> CO2 + ACP + 12-methyl-3-oxo-tridecanoyl-ACP | cytosol | 2.3.1.0 | N008_RS01350 and N008_RS06845 and N008_RS14055 and N008_RS04175 and N008_RS19240 and N008_RS18220 | -
rxn05426_c0: 12-methyl-3-oxo-tridecanoyl-ACP:NADP+ oxidoreductase | NADPH + H+ + 12-methyl-3-oxo-tridecanoyl-ACP <-> NADP + 12-methyl-3-hydroxy-tridecanoyl-ACP | cytosol | 1.1.1.0 | N008_RS00415 and N008_RS09320 and N008_RS09300 and N008_RS13830 and N008_RS09140 and N008_RS09550 and N008_RS02840 and N008_RS15680 and N008_RS08165 and N008_RS07265 and N008_RS11675 and N008_RS20850 and N008_RS01575 and N008_RS06320 | -
rxn05446_c0: 6-methyl-trans-hept-2-enoyl-ACP:NAD+ oxidoreductase (A-specific) | NADH + H+ + 6-methyl-trans-hept-2-enoyl-ACP -> NAD + 6-methyl-heptanoyl-ACP | cytosol | 1.3.1.0 | N008_RS03600 | -
rxn05417_c0: 6-methyl-heptanoyl-ACP:malonyl-[acyl-carrier-protein] C-acyltransferase (decarboxylating) | Malonyl-acyl-carrierprotein- + 6-methyl-heptanoyl-ACP -> CO2 + ACP + 8-methyl-3-oxo-nonanoyl-ACP | cytosol | 2.3.1.0 | N008_RS01350 and N008_RS06845 and N008_RS14055 and N008_RS04175 and N008_RS19240 and N008_RS18220 | -
rxn05418_c0: 8-methyl-3-oxo-nonanoyl-ACP:NADP+ oxidoreductase | NADPH + H+ + 8-methyl-3-oxo-nonanoyl-ACP <-> NADP + 8-methyl-3-hydroxy-nonanoyl-ACP | cytosol | 1.1.1.0 | N008_RS09320 and N008_RS00415 and N008_RS11675 and N008_RS09300 and N008_RS09140 and N008_RS09550 and N008_RS02840 and N008_RS15680 and N008_RS08165 and N008_RS07265 and N008_RS13830 and N008_RS20850 and N008_RS01575 and N008_RS06320 | -
rxn09562_c0: guanylate kinase (GMP:dATP) | H+ + dATP + GMP <-> GDP + dADP | cytosol | - | N008_RS11030 | -
rxn13784_c0: RNA transcription | -> RNA transcription | cytosol | - | N008_RS12595 and N008_RS11115 and N008_RS05695 and N008_RS10720 and N008_RS17975 and N008_RS14950 and N008_RS11285 and N008_RS04170 and N008_RS11120 | -
rxn00058_c0: Ferrocytochrome-c:oxygen oxidoreductase | O2 + 4 H+ + 4 Cytochrome c2+ <-> 2 H2O + 4 Cytochrome c3+ | cytosol | 1.7.2.1, 1.9.3.1 | N008_RS13205 or N008_RS19955 or N008_RS13210 or N008_RS13230 or N008_RS19970 or N008_RS19970 | -
rxn05735_c0: aldehyde dehydrogenase (aminoacetaldehyde, NAD) | H2O + NAD + Aminoacetaldehyde -> NADH + Glycine + 2 H+ | cytosol | - | N008_RS09960 and N008_RS04530 | -
rxn12643_c0: aminopeptidase | H2O + Ala-Leu -> L-Alanine + L-Leucine | cytosol | 3.4.13.18 | N008_RS11255 or N008_RS19210 or (N008_RS12320 and N008_RS16185) or (N008_RS12320 and N008_RS16185) | -
rxn05251_c0: FACOAL170(anteiso) | ATP + CoA + fa12 -> PPi + AMP + fa12coa | cytosol | 6.2.1.3 | N008_RS13800 and N008_RS05920 and N008_RS12260 and N008_RS16695 | -
rxn13782_c0: Protein biosynthesis | -> Protein biosynthesis | cytosol | - | N008_RS10785 and N008_RS18030 and N008_RS11220 and N008_RS14045 and N008_RS19230 and N008_RS00735 and N008_RS11195 and N008_RS11240 and N008_RS11210 and N008_RS12480 and N008_RS17075 and N008_RS11270 and N008_RS12590 and N008_RS11165 and N008_RS05675 and N008_RS14145 and N008_RS11625 and N008_RS03490 and N008_RS04320 and N008_RS03645 and N008_RS09430 and N008_RS04200 and N008_RS13160 and N008_RS18045 and N008_RS05775 and N008_RS07185 and N008_RS11170 and N008_RS11100 and N008_RS19485 and N008_RS11225 and N008_RS14990 and N008_RS11155 and N008_RS11190 and N008_RS11200 and N008_RS08840 and N008_RS11180 and N008_RS11145 and N008_RS12990 and N008_RS17985 and N008_RS13165 and N008_RS12605 and N008_RS11265 and N008_RS11290 and N008_RS11910 and N008_RS07890 and N008_RS11275 and N008_RS11160 and N008_RS11280 and N008_RS08050 and N008_RS05245 and N008_RS11235 and N008_RS08845 and N008_RS04750 and N008_RS11215 and N008_RS11130 and N008_RS13170 and N008_RS09440 and N008_RS09660 and N008_RS18035 and N008_RS11245 and N008_RS17890 and N008_RS10715 and N008_RS11175 and N008_RS11205 and N008_RS11150 and N008_RS11185 and N008_RS11105 and N008_RS11110 and N008_RS11135 and N008_RS16990 and N008_RS11230 and N008_RS16715 | -
rxn00547_c0: ATP:D-fructose 6-phosphotransferase | ATP + D-Fructose <-> ADP + H+ + D-fructose-6-phosphate | cytosol | 2.7.1.1, 2.7.1.4 | N008_RS06270 and N008_RS01765 | -
rxn00558_c0: D-glucose-6-phosphate aldose-ketose-isomerase | D-glucose-6-phosphate <-> D-fructose-6-phosphate | cytosol | 5.3.1.9 | N008_RS12900 | -
rxn05460_c0: 3-Oxooctodecanoyl-ACP:malonyl-[acyl-carrier-protein] C-acyltransferase (decarboxylating) | hexadecanoyl-acp + Malonyl-acyl-carrierprotein- -> CO2 + ACP + 3-Oxooctodecanoyl-ACP | cytosol | 2.3.1.0 | N008_RS01350 and N008_RS06845 and N008_RS14055 and N008_RS04175 and N008_RS19240 and N008_RS18220 | -
rxn05461_c0: 3-Hydroxyoctodecanoyl-ACP:NADP+ oxidoreductase | NADPH + H+ + 3-Oxooctodecanoyl-ACP <-> NADP + 3-Hydroxyoctodecanoyl-ACP | cytosol | 1.1.1.0 | N008_RS09320 and N008_RS00415 and N008_RS11675 and N008_RS09300 and N008_RS09140 and N008_RS09550 and N008_RS02840 and N008_RS15680 and N008_RS08165 and N008_RS07265 and N008_RS13830 and N008_RS20850 and N008_RS01575 and N008_RS06320 | -
rxn10313_c0: isopentadecanoyl-lipoteichoic acid synthesis (n=24), linked, N-acetylglucosamine substituted | 24 UDP-N-acetylglucosamine + Isopentadecanoyllipoteichoic acid (n=24), linked, unsubstituted <-> 24 UDP + Isopentadecanoyllipoteichoic acid (n=24), linked, N-acetyl-D-glucosamine | cytosol | 2.7.8.- | N008_RS06565 | -
rxn04132_c0: rxn04132 | H2O + 5-Hydroxyisourate -> CO2 + H+ + (R)-Allantoin | cytosol | - | - | -
rxn10310_c0: isoheptadecanoyl-lipoteichoic acid synthesis (n=24), linked, N-acetylglucosamine substituted | 24 UDP-N-acetylglucosamine + Isoheptadecanoyllipoteichoic acid (n=24), linked, unsubstituted <-> 24 UDP + Isoheptadecanoyllipoteichoic acid (n=24), linked, N-acetyl-D-glucosamine | cytosol | 2.7.8.- | N008_RS06565 | -
rxn05247_c0: FACOAL140(ISO) | ATP + CoA + fa1 -> PPi + AMP + fa1coa | cytosol | 6.2.1.3 | N008_RS13800 and N008_RS05920 and N008_RS12260 and N008_RS16695 | -
rxn09978_c0: beta-glucosidase (methyl-alpha-D-glucoside) | H2O + alpha-Methyl-D-glucoside <-> D-Glucose + Methanol | cytosol | 3.2.1.21 | N008_RS16245 | -
rxn09979_c0: beta-glucosidase | H2O + beta-Methylglucoside <-> D-Glucose + Methanol | cytosol | 3.2.1.21 | N008_RS16245 | -
rxn05445_c0: 4-methyl-trans-pent-2-enoyl-ACP:NAD+ oxidoreductase (A-specific) | NADH + H+ + 4-methyl-trans-pent-2-enoyl-ACP -> NAD + 4-methyl-pentanoyl-ACP | cytosol | 1.3.1.0 | N008_RS03600 | -
rxn05413_c0: 4-methyl-pentanoyl-ACP:malonyl-[acyl-carrier-protein] C-acyltransferase (decarboxylating) | Malonyl-acyl-carrierprotein- + 4-methyl-pentanoyl-ACP -> CO2 + ACP + 6-methyl-3-oxo-heptanoyl-ACP | cytosol | 2.3.1.0 | N008_RS01350 and N008_RS06845 and N008_RS14055 and N008_RS04175 and N008_RS19240 and N008_RS18220 | -
rxn05414_c0: 6-methyl-3-oxo-heptanoyl-ACP:NADP+ oxidoreductase | NADPH + H+ + 6-methyl-3-oxo-heptanoyl-ACP <-> NADP + 6-methyl-3-hydroxy-heptanoyl-ACP | cytosol | 1.1.1.0 | N008_RS00415 and N008_RS09320 and N008_RS11675 and N008_RS09300 and N008_RS09140 and N008_RS09550 and N008_RS02840 and N008_RS15680 and N008_RS08165 and N008_RS07265 and N008_RS13830 and N008_RS20850 and N008_RS01575 and N008_RS06320 | -
rxn05449_c0: 12-methyl-trans-tridec-2-enoyl-ACP:NAD+ oxidoreductase (A-specific) | NADH + H+ + 12-methyl-trans-tridec-2-enoyl-ACP -> NAD + 12-methyl-tridecanoyl-ACP | cytosol | 1.3.1.0 | N008_RS03600 | -
rxn05429_c0: 12-methyl-tridecanoyl-ACP:malonyl-[acyl-carrier-protein] C-acyltransferase (decarboxylating) | Malonyl-acyl-carrierprotein- + 12-methyl-tridecanoyl-ACP -> CO2 + ACP + 14-methyl-3-oxo-pentadecanoyl-ACP | cytosol | 2.3.1.0 | N008_RS01350 and N008_RS06845 and N008_RS14055 and N008_RS04175 and N008_RS19240 and N008_RS18220 | -
rxn05430_c0: 14-methyl-3-oxo-pentadecanoyl-ACP:NADP+ oxidoreductase | NADPH + H+ + 14-methyl-3-oxo-pentadecanoyl-ACP <-> NADP + 14-methyl-3-hydroxy-pentadecanoyl-ACP | cytosol | 1.1.1.0 | N008_RS09320 and N008_RS00415 and N008_RS11675 and N008_RS09300 and N008_RS09140 and N008_RS09550 and N008_RS02840 and N008_RS15680 and N008_RS08165 and N008_RS07265 and N008_RS13830 and N008_RS20850 and N008_RS01575 and N008_RS06320 | -
rxn00743_c0: Glycerone phosphate phosphohydrolase (alkaline optimum) | H2O + Glycerone-phosphate -> Phosphate + Glycerone | cytosol | 3.1.3.1, 3.1.3.2 | N008_RS16250 and N008_RS15250 | -
rxn10202_c0: glycerol-3-phosphate: acyl-coa acyltransferase (16:0) | H+ + Glycerol-3-phosphate + Palmitoyl-CoA -> CoA + 1-hexadecanoyl-sn-glycerol 3-phosphate | cytosol | 2.3.1.15 | N008_RS10585 and N008_RS19235 | -
rxn10211_c0: palmitoyl-1-acylglycerol-3-phosphate O-acyltransferase | Palmitoyl-CoA + 1-hexadecanoyl-sn-glycerol 3-phosphate -> CoA + 1,2-dihexadecanoyl-sn-glycerol 3-phosphate | cytosol | 2.3.1.51 | N008_RS12995 and N008_RS08315 | -
rxn05252_c0: FACOAL170(ISO) | ATP + CoA + fa11 -> PPi + AMP + fa11coa | cytosol | 6.2.1.3 | N008_RS13800 and N008_RS12260 and N008_RS05920 and N008_RS16695 | -
rxn10309_c0: stearoyl-lipoteichoic acid synthesis (n=24), linked, N-acetylglucosamine substituted | 24 UDP-N-acetylglucosamine + Stearoyllipoteichoic acid (n=24), linked, unsubstituted <-> 24 UDP + Stearoyllipoteichoic acid (n=24), linked, N-acetyl-D-glucosamine | cytosol | 2.7.8.- | N008_RS06565 | -
rxn05249_c0: FACOAL150(ISO) | ATP + CoA + fa3 -> PPi + AMP + fa3coa | cytosol | 6.2.1.3 | N008_RS13800 and N008_RS05920 and N008_RS12260 and N008_RS16695 | -
rxn01241_c0: Dihydrolipoamide:NAD+ oxidoreductase | NAD + Dihydrolipoamide <-> NADH + H+ + Lipoamide | cytosol | 1.8.1.4 | N008_RS02825 or N008_RS02825 or (N008_RS09870 and N008_RS20870) | -
rxn10315_c0: isohexadecanoyl-lipoteichoic acid synthesis (n=24), linked, N-acetylglucosamine substituted | 24 UDP-N-acetylglucosamine + Isohexadecanoyllipoteichoic acid (n=24), linked, unsubstituted <-> 24 UDP + Isohexadecanoyllipoteichoic acid (n=24), linked, N-acetyl-D-glucosamine | cytosol | 2.7.8.- | N008_RS06565 | -
rxn05447_c0: 8-methyl-trans-non-2-enoyl-ACP:NAD+ oxidoreductase (A-specific) | NADH + H+ + 8-methyl-trans-non-2-enoyl-ACP -> NAD + 8-methyl-nonanoyl-ACP | cytosol | 1.3.1.0 | N008_RS03600 | -
rxn05421_c0: 8-methyl-nonanoyl-ACP:malonyl-[acyl-carrier-protein] C-acyltransferase (decarboxylating) | Malonyl-acyl-carrierprotein- + 8-methyl-nonanoyl-ACP -> CO2 + ACP + 10-methyl-3-oxo-undecanoyl-ACP | cytosol | 2.3.1.0 | N008_RS01350 and N008_RS06845 and N008_RS14055 and N008_RS04175 and N008_RS19240 and N008_RS18220 | -
rxn05422_c0: 10-methyl-3-oxo-undecanoyl-ACP:NADP+ oxidoreductase | NADPH + H+ + 10-methyl-3-oxo-undecanoyl-ACP <-> NADP + 10-methyl-3-hydroxy-undecanoyl-ACP | cytosol | 1.1.1.0 | N008_RS09320 and N008_RS00415 and N008_RS11675 and N008_RS09300 and N008_RS09140 and N008_RS09550 and N008_RS02840 and N008_RS15680 and N008_RS08165 and N008_RS07265 and N008_RS13830 and N008_RS20850 and N008_RS01575 and N008_RS06320 | -
rxn05740_c0: 1,4-alpha-glucan-branching enzyme | Phosphate + Glycogen <-> Glucose-1-phosphate + glycogen(n-1) | cytosol | - | N008_RS08185 | -
rxn04133_c0: rxn04133 | H2O + 5-Hydroxyisourate -> CO2 + H+ + Allantoin | cytosol | - | - | -
rxn10308_c0: myristoyl-lipoteichoic acid synthesis (n=24), linked, N-acetylglucosamine substituted | 24 UDP-N-acetylglucosamine + Myristoyllipoteichoic acid (n=24), linked, unsubstituted <-> 24 UDP + Myristoyllipoteichoic acid (n=24), linked, N-acetyl-D-glucosamine | cytosol | 2.7.8.- | N008_RS06565 | -
rxn06526_c0: protein-dithiol:NADP+ oxidoreductase | NADP + Protein dithiol <-> NADPH + H+ + Protein disulfide | cytosol | 1.8.1.8 | N008_RS20555 and N008_RS12315 | -
rxn05464_c0: trans-Octodec-2-enoyl-ACP:NAD+ oxidoreductase (A-specific) | NADH + H+ + trans-Octodec-2-enoyl-ACP -> NAD + Octodecanoyl-ACP | cytosol | 1.3.1.0 | N008_RS03600 | -
rxn10312_c0: isotetradecanoyl-lipoteichoic acid synthesis (n=24), linked, N-acetylglucosamine substituted | 24 UDP-N-acetylglucosamine + Isotetradecanoyllipoteichoic acid (n=24), linked, unsubstituted <-> 24 UDP + Isotetradecanoyllipoteichoic acid (n=24), linked, N-acetyl-D-glucosamine | cytosol | 2.7.8.- | N008_RS06565 | -
rxn10336_c0: stearoyl-cardiolipin synthase | 2 Phosphatidylglycerol dioctadecanoyl -> Glycerol + Stearoylcardiolipin (B. subtilis) | cytosol | - | - | -
rxn12224_c0: 2-octaprenyl-6-methoxyphenol hydroxylase | O2 + 2-Octaprenyl-6-methoxyphenol -> H2O + 2-Octaprenyl-6-methoxy-1,4-benzoquinone | cytosol | - | - | -
rxn00125_c0: S-Adenosyl-L-methionine hydrolase | H+ + 5-Methylthioadenosine + L-Homoserine -> H2O + S-Adenosyl-L-methionine | cytosol | 3.3.1.2 | - | -
rxn12008_c0: rxn12008 | Isopentenyldiphosphate + all-trans-Heptaprenyl diphosphate -> PPi + H+ + Farnesylfarnesylgeraniol | cytosol | 2.5.1.- | - | -
rxn00877_c0: 2-Methylpropanoyl-CoA CoA-carbonylmutase | Butyryl-CoA -> Isobutyryl-CoA | cytosol | 5.4.99.13 | - | -
rxn01923_c0: 2-Methylpropanoyl-CoA:oxygen 2,3-oxidoreductase | O2 + 2 Isobutyryl-CoA -> 2 H2O + 2 Methacrylyl-CoA | cytosol | 1.3.99.2 | N008_RS07830 and N008_RS10790 and N008_RS05895 | -
rxn12239_c0: 4-hydroxy-benzyl-alcohol dehydrogenase | NAD + 4-Hydroxy-benzylalcohol -> NADH + H+ + p-Hydroxybenzaldehyde | cytosol | - | - | -
rxn07438_c0: peptide-methionine:thioredoxin-disulfide S-oxidoreductase | H2O + trdox + Peptide-L-methionine <-> trdrd + Peptide-L-methionine (R)-S-oxide | cytosol | 1.8.4.12 | N008_RS15235 and N008_RS04340 and N008_RS06425 | -
rxn09296_c0: hydrogen peroxide reductase (thioredoxin) | H2O2 + trdrd -> 2 H2O + trdox | cytosol | 1.11.1.- | N008_RS12345 and N008_RS02685 | -